Purine nucleoside salvage in Desulforamulus profundi

Class: Purine metabolism. Proteins placed by automatic annotation (unreviewed entries).

Member: purine-nucleoside phosphorylase (EC 2.4.2.1). Genes: P378_18555 (A0A2C6MCT7)
  a purine D-ribonucleoside + phosphate = a purine nucleobase + alpha-D-ribose 1-phosphate [RHEA:19805]
